# Oxidative phosphorylation - Pukyongia salina
KEGG pathway aue00190
Organism: Pukyongia salina (Prokaryotes > Bacteria > Bacteroidota > Pukyongia)
Projected from a reference pathway through KEGG orthologs, so not all of it need apply to this organism.
Only part of this genome's gene assignments is listed here.
Class: Metabolism > Energy metabolism

Reactions:
Succinate + Quinone => Fumarate + Hydroquinone. Quinone + Succinate <=> Hydroquinone + Fumarate (R02164, EC 1.3.5.1). Catalysed by succinate dehydrogenase flavoprotein subunit: C5O00_06225.

Other genes on the map:
C5O00_08620: CcoQ/FixQ family Cbb3-type cytochrome c oxidase assembly chaperone [K00407]
ppk1 (C5O00_12170): polyphosphate kinase [K00937; EC 2.7.4.1]
atpB (C5O00_05445): F-type H+-transporting ATPase subunit a [K02108]
atpF (C5O00_05455): F-type H+-transporting ATPase subunit b [K02109]
atpE (C5O00_05450): F-type H+-transporting ATPase subunit c [K02110]
atpH (C5O00_05460): F-type H+-transporting ATPase subunit delta [K02113]
atpG (C5O00_05470): F-type H+-transporting ATPase subunit gamma [K02115]
cyoE (C5O00_03515): heme o synthase [K02257; EC 2.5.1.141]
C5O00_03595: cytochrome C oxidase subunit II [K02275; EC 7.1.1.9]
ppk2 (C5O00_05685): polyphosphate kinase [K22468; EC 2.7.4.34]
ppk2 (C5O00_05690): polyphosphate kinase [K22468; EC 2.7.4.34]

Modules complete in this genome:
Cytochrome c oxidase, cbb3-type (M00156)
Cytochrome c oxidase, prokaryotes (M00155)
F-type ATPase, prokaryotes and chloroplasts (M00157)
